Phenylalanine metabolism in Puccinia graminis f. sp. tritici (strain CRL 75-36-700-3 / race SCCL)
Subsystem of Path2Models BMID000000142840, a genome-scale metabolic model of Puccinia graminis f. sp. tritici (strain CRL 75-36-700-3 / race SCCL). It holds 8 reactions and 7 genes.
The model assigns no subsystems; reactions are grouped by the KEGG pathway of their KEGG reaction, so a group may be only a fragment of its pathway. Arrows are two-way because the pipeline did not curate directions.

reaction | equation | compartment | EC | gene rule | PMID
MNXR4405_i: Phenylpyruvate:oxygen oxidoreductase (hydroxylating,decarboxylating) | CO(2) + (2-hydroxyphenyl)acetate <-> keto-phenylpyruvate + dioxygen | intracellular | 1.13.11.27 | PGTG_06696 | -
MNXR4149_i: Phenethylamine:oxygen oxidoreductase (deaminating) | H2O + dioxygen + phenylethylamine <-> NH4(+) + hydrogen peroxide + phenylacetaldehyde | intracellular | 1.4.3.21, 1.4.3.22, 1.4.3.4, 1.4.3.6 | PGTG_11426 | -
MNXR7121_i: L-phenylalanine:NAD+ oxidoreductase (deaminating) | H2O + NAD(+) + L-phenylalanine <-> H(+) + NADH(2-) + NH4(+) + keto-phenylpyruvate | intracellular | 1.4.1.20, 1.4.1.9 | PGTG_04370 or PGTG_10702 or PGTG_13064 | -
MNXR60328_i: (S)-3-hydroxyacyl-CoA:NAD+ oxidoreductase | H(+) + NADH(2-) + 3-oxoadipyl-CoA(5-) <-> 3-hydroxyadipyl-CoA + NAD(+) | intracellular | 1.1.1.157, 1.1.1.35 | PGTG_18721 | -
MNXR60329_i: (3S)-3-hydroxyacyl-CoA hydro-lyase | H2O + 2,3-didehydroadipoyl-CoA <-> 3-hydroxyadipyl-CoA | intracellular | 4.2.1.17 | PGTG_08623 | -
MNXR10200_i: L-Phenylalanine:oxygen oxidoreductase (deaminating) | H2O + dioxygen + L-phenylalanine <-> NH4(+) + keto-phenylpyruvate + hydrogen peroxide | intracellular | 1.4.3.2 | PGTG_04370 or PGTG_10702 or PGTG_13064 | -
MNXR32168_i: L-Phenylalanine:2-oxoglutarate aminotransferase | 2-oxoglutarate + L-phenylalanine <-> keto-phenylpyruvate + L-glutamate | intracellular | 2.6.1.1, 2.6.1.24, 2.6.1.42, 2.6.1.5, 2.6.1.57, 2.6.1.58, 2.6.1.60, 2.6.1.7, 2.6.1.9 | PGTG_04370 or PGTG_10702 or PGTG_13064 | -
MNXR8072_i: L-phenylalanine:pyruvate aminotransferase | pyruvate + L-phenylalanine <-> keto-phenylpyruvate + L-alanine zwitterion | intracellular | 2.6.1.58 | PGTG_04370 or PGTG_10702 or PGTG_13064 | -